Organism: Malus domestica
Source: MapMan bin assignment (PLAZA 5.0)

Genes assigned to this bin (1):
- MD02G1032900

MapMan bin: Protein translocation > nucleus > nucleocytoplasmic transport > nuclear pore complex (NPC) > inner ring > scaffold nucleoporin (NUP205)
Identifier: 23.5.1.1.2.1
Parent bin: Protein translocation > nucleus > nucleocytoplasmic transport > nuclear pore complex (NPC) > inner ring
